L-methionine biosynthesis via de novo pathway in Neurospora crassa OR74A

Class: Amino-acid biosynthesis. Proteins placed by automatic annotation (unreviewed entries).

Sub-pathway: L-homoserine from L-aspartate
Step 2 of 3: aspartate-semialdehyde dehydrogenase (EC 1.2.1.11). Genes: hom-1 (NCU00554, Q7SF95)
  L-aspartate 4-semialdehyde + phosphate + NADP(+) = 4-phospho-L-aspartate + NADPH + H(+) [RHEA:24284]
Step 3 of 3: homoserine dehydrogenase (EC 1.1.1.3). Genes: NCU03935 (Q7RZC2)
  L-homoserine + NADP(+) = L-aspartate 4-semialdehyde + NADPH + H(+) [RHEA:15761]

Not placed at a step:
Other members. Genes: met-8 (NCU06512, Q1K5P6)
